GMP biosynthesis in Schaalia georgiae F0490

Class: Purine metabolism. Proteins placed by automatic annotation (unreviewed entries).

Sub-pathway: GMP from XMP (L-Gln route)
Step 1 of 1: GMP synthase (glutamine-hydrolyzing) (EC 6.3.5.2). Genes: guaA (HMPREF1317_0540, J0NPD0)
  XMP + L-glutamine + ATP + H2O = GMP + L-glutamate + AMP + diphosphate + 2 H(+) [RHEA:11680]
